Anaplerotic Reactions in Amphritea atlantica DSM 18887
Subsystem of EMBL GEMs Amphritea atlantica DSM 18887, a genome-scale metabolic model of Amphritea atlantica DSM 18887. It holds 6 reactions and 6 genes.
The model file names no subsystems; reactions are grouped by the subsystem or pathway that their identifiers have in BiGG, VMH, KEGG or MetaCyc, so a group may be only a fragment of its pathway.

1. Malate synthase (MALS), EC 2.3.3.9
   Acetyl-CoA + Glyoxylate + H2O → CoA + H+ + L-Malate  (cytosol)
   Genes: WP_091354859.1

2. Malic enzyme (NAD) (ME1), EC 1.1.1.39
   L-Malate + NAD+ → CO2 + NADH + Pyruvate  (cytosol)
   Genes: WP_091354910.1

3. Inorganic diphosphatase (PPA), EC 3.6.1.1
   H2O + Diphosphate → H+ + 2 Phosphate  (cytosol)
   Genes: WP_091359908.1 or WP_091360587.1

4. Inorganic triphosphatase (PPA2), EC 3.6.1.25
   H2O + Inorganic triphosphate → H+ + Phosphate + Diphosphate  (cytosol)
   Genes: WP_091360587.1

5. Phosphoenolpyruvate carboxylase (PPC), EC 4.1.1.31
   CO2 + H2O + Phosphoenolpyruvate → H+ + Oxaloacetate + Phosphate  (cytosol)
   Genes: WP_091360004.1

6. Phosphoenolpyruvate carboxykinase (PPCK), EC 4.1.1.49
   ATP + Oxaloacetate → ADP + CO2 + Phosphoenolpyruvate  (cytosol)
   Genes: WP_091354824.1